Cholesterol metabolism in Trueperella pyogenes MS249
Subsystem of AGORA2 Trueperella pyogenes MS249, a genome-scale metabolic model of Trueperella pyogenes MS249, version 2.01. It holds 3 reactions and 2 genes.

1. Dimethylallyltranstransferase (DMATT), EC 2.5.1.1
   Dimethylallyl diphosphate + Isopentenyl diphosphate → Geranyl diphosphate + Diphosphate  (cytosol)
   Genes: unknown gene and g.215043.CDS.1611 and g.215043.CDS.1711 and unknown gene
   Rhea 22411; KEGG R01658; MetaNetX MNXR97512

2. Geranyltranstransferase (GRTT), EC 2.5.1.10
   Geranyl diphosphate + Isopentenyl diphosphate → Farnesyl diphosphate + Diphosphate  (cytosol)
   Genes: g.215043.CDS.1611 and unknown gene and g.215043.CDS.1711 and unknown gene
   Rhea 19364; KEGG R02003; MetaNetX MNXR99634

3. Farnesyltranstransferase (FRTT), EC 2.5.1.29
   Farnesyl diphosphate + Isopentenyl diphosphate → 2-trans,6-trans,10-trans-geranylgeranyl diphosphate(3-) + Diphosphate  (cytosol)
   Genes: g.215043.CDS.1711
   MetaNetX MNXR55435

Genes: g.215043.CDS.1611, g.215043.CDS.1711